Organism: Populus trichocarpa
Source: PlantGSEA

Genes (1):
- Potri.010G059000

Gene list: KEGG_MANNOSYL-OLIGOSACCHARIDE_GLUCOSIDASE
mannosyl-oligosaccharide glucosidase
